MapMan bin: Vesicle trafficking > post-Golgi trafficking > vesicle tethering > RAB-GTPase activities > A-class RAB GTPase
Species: Arabidopsis thaliana
Database: MapMan bin assignment (PLAZA 5.0)
Identifier: 22.3.4.1.1
Parent bin: Vesicle trafficking > post-Golgi trafficking > vesicle tethering > RAB-GTPase activities

Genes assigned to this bin (25):
ARA-2, ARA4, ArRABA1h, RAB11c, RABA1b, RABA1c, RABA1d, RABA1e, RABA1f, RABA1g, RABA1i, RABA2b, RABA2c, RABA2D, RABA3, RABA4a, RABA4B, RABA4C, RABA4D, RABA5a, RABA5b, RABA5d, RABA5E, RABA6a, RABA6b
